Organism: Tepidimonas charontis. Proteins placed by automatic annotation (unreviewed entries).

Member: molybdopterin synthase (EC 2.8.1.12). Genes: moaE (Tchar_01529, A0A554XEG6)
  2 [molybdopterin-synthase sulfur-carrier protein]-C-terminal-Gly-aminoethanethioate + cyclic pyranopterin phosphate + H2O = molybdopterin + 2 [molybdopterin-synthase sulfur-carrier protein]-C-terminal Gly-Gly + 2 H(+) [RHEA:26333]
Member: molybdopterin adenylyltransferase (EC 2.7.7.75). Genes: mog (Tchar_00220, A0A554XK24)
  molybdopterin + ATP + H(+) = adenylyl-molybdopterin + diphosphate [RHEA:31331]
Member: molybdopterin molybdotransferase (EC 2.10.1.1). Genes: moeA_2 (Tchar_01527, A0A554XEF2), moeA_1 (Tchar_00057, A0A554XKS2)
  adenylyl-molybdopterin + molybdate = Mo-molybdopterin + AMP + H(+) [RHEA:35047]
Member: GTP 3',8-cyclase (EC 4.1.99.22). Genes: moaA (Tchar_00055, A0A554XKT5)
  GTP + AH2 + S-adenosyl-L-methionine = (8S)-3',8-cyclo-7,8-dihydroguanosine 5'-triphosphate + 5'-deoxyadenosine + L-methionine + A + H(+) [RHEA:49576]
Member: cyclic pyranopterin monophosphate synthase (EC 4.6.1.17). Genes: moaC (Tchar_01746, A0A554XC89)
  (8S)-3',8-cyclo-7,8-dihydroguanosine 5'-triphosphate = cyclic pyranopterin phosphate + diphosphate [RHEA:49580]

Pathway: molybdopterin biosynthesis (cofactor biosynthesis) in Tepidimonas charontis.
